# ABC transporters - Equus caballus (horse)
KEGG pathway ecb02010
Organism: Equus caballus (horse) (Eukaryotes > Animals > Mammals > Perissodactyla)
Derived from the reference map by orthology, which does not show that the pathway is active here.
Class: Environmental Information Processing > Membrane transport

The ATP-binding cassette (ABC) transporters form one of the largest known protein families, and are widespread in bacteria, archaea, and eukaryotes. They couple ATP hydrolysis to active transport of a wide variety of substrates such as ions, sugars, lipids, sterols, peptides, proteins, and drugs. The structure of a prokaryotic ABC transporter usually consists of three components; typically two integral membrane proteins each having six transmembrane segments, two peripheral proteins that bind and hydrolyze ATP, and a periplasmic (or lipoprotein) substrate-binding protein. Many of the genes for the three components form operons as in fact observed in many bacterial and archaeal genomes. On the other hand, in a typical eukaryotic ABC transporter, the membrane spanning protein and the ATP-binding protein are fused, forming a multi-domain protein with the membrane-spanning domain (MSD) and the nucleotide-binding domain (NBD).

## Genes
* CFTR (100071259): cystic fibrosis transmembrane conductance regulator [K05031; EC 5.6.1.6]
* ABCC8 (100071788): ATP-binding cassette sub-family C member 8 isoform X1 [K05032]
* ABCC9 (100064351): ATP-binding cassette sub-family C member 9 isoform X1 [K05033]
* ABCC9 (111767402): ATP-binding cassette sub-family C member 9 isoform X1 [K05033]
* 111767430: ATP-binding cassette sub-family C member 9-like isoform X1 [K05033]
* 111772371: ATP-binding cassette sub-family C member 9-like isoform X1 [K05033]
* ABCA1 (100054241): ATP-binding cassette sub-family A member 1 isoform X2 [K05641]
* ABCA2 (100067889): ATP-binding cassette sub-family A member 2 isoform X1 [K05642]
* ABCA16 (100058833): ATP-binding cassette sub-family A member 3 isoform X1 [K05643]
* ABCA14 (100058987): ATP-binding cassette sub-family A member 3 [K05643]
* ABCA3 (100068313): ATP-binding cassette sub-family A member 3 [K05643]
* ABCA17 (100068332): ATP-binding cassette sub-family A member 17 isoform X1 [K05643]
* ABCA4 (100058746): retinal-specific ATP-binding cassette transporter [K05644]
* ABCA7 (111774161): ATP-binding cassette sub-family A member 7 isoform X1 [K05645]
* ABCA12 (100050461): ATP-binding cassette sub-family A member 12 [K05646]
* ABCA13 (100066185): ATP-binding cassette sub-family A member 13 isoform X2 [K05647]
* ABCA5 (100053093): ATP-binding cassette sub-family A member 5 isoform X1 [K05648]
* ABCA6 (100062487): ATP-binding cassette sub-family A member 6 isoform X1 [K05649]
* ABCA8 (100062560): ATP-binding cassette sub-family A member 8 isoform X1 [K05650]
* ABCA9 (100062524): ATP-binding cassette sub-family A member 9 isoform X1 [K05651]
* ABCA10 (100062390): ATP-binding cassette sub-family A member 10 isoform X1 [K05652]
* TAP1 (100060845): antigen peptide transporter 1 [K05653; EC 7.4.2.14]
* TAP2 (100052423): antigen peptide transporter 2 [K05654; EC 7.4.2.14]
* ABCB8 (100064064): ATP-binding cassette sub-family B member 8, mitochondrial [K05655]
* ABCB9 (100058934): ATP-binding cassette sub-family B member 9 isoform X1 [K05656]
* ABCB10 (100065938): ATP-binding cassette sub-family B member 10, mitochondrial [K05657]
* ABCB1 (100034074): multidrug resistance protein 1 [K05658; EC 7.6.2.2]
* ABCB4 (100147513): LOW QUALITY PROTEIN: phosphatidylcholine translocator ABCB4 [K05659; EC 7.6.2.2]
* ABCB5 (100067103): ATP-binding cassette sub-family B member 5 [K05660]
* ABCB6 (100059171): ATP-binding cassette sub-family B member 6, mitochondrial [K05661]
* ABCB7 (100060544): ATP-binding cassette sub-family B member 7, mitochondrial [K05662]
* ABCB11 (100052359): bile salt export pump isoform X1 [K05664]
* ABCC1 (791240): multidrug resistance-associated protein 1 [K05665; EC 7.6.2.3]
* ABCC2 (100060654): canalicular multispecific organic anion transporter 1 [K05666]
* ABCC3 (100070025): canalicular multispecific organic anion transporter 2 isoform X1 [K05667]
* ABCC5 (100066941): multidrug resistance-associated protein 5 isoform X1 [K05668]
* ABCC6 (100053637): multidrug resistance-associated protein 6 [K05669]
* ABCC13 (100068696): multidrug resistance-associated protein 1 isoform X1 [K05670]
* ABCC11 (100057458): ATP-binding cassette sub-family C member 11 [K05671]
* ABCC12 (100057417): multidrug resistance-associated protein 9 isoform X3 [K05672]
* ABCC4 (100050431): multidrug resistance-associated protein 4 isoform X1 [K05673]
* ABCC10 (100067430): multidrug resistance-associated protein 7 isoform X1 [K05674]
* ABCD1 (100058868): ATP-binding cassette sub-family D member 1 isoform X2 [K05675; EC 7.6.2.4]
* ABCD2 (100070407): ATP-binding cassette sub-family D member 2 [K05676; EC 7.6.2.4]
* LOC100146242 (100146242): ATP-binding cassette sub-family D member 2 [K05676; EC 7.6.2.4]
* LOC102149590 (102149590): ATP-binding cassette sub-family D member 2-like isoform X1 [K05676; EC 7.6.2.4]
* ABCD3 (100058542): ATP-binding cassette sub-family D member 3 isoform X3 [K05677; EC 7.6.2.4]
* ABCD4 (100056775): ATP-binding cassette sub-family D member 4 isoform X1 [K05678; EC 7.6.2.8]
* ABCG1 (100058103): ATP-binding cassette sub-family G member 1 isoform X1 [K05679]
* ABCG4 (100146118): ATP-binding cassette sub-family G member 4 isoform X1 [K05680]
* ABCG2 (100034164): ATP-binding cassette sub-family G member 2 isoform X1 [K05681]
* ABCG5 (100069091): ATP-binding cassette sub-family G member 5 [K05683]
* ABCG8 (100069071): ATP-binding cassette sub-family G member 8 [K05684]
* DEFB1 (102150198): beta-defensin 1 [K23125]
